A KEGG organism pathway
Organism: Kyrpidia tusciae (Prokaryotes > Bacteria > Bacilli > Kyrpidia)
Projected from a reference pathway through KEGG orthologs, so not all of it need apply to this organism.

[Reaction sequence 1 (genes listed for only part of it)]
(1) L-Glutamate => 4-Aminobutanoate. Reaction R00261. No gene is listed for this step.
(2) 4-Aminobutanoate <=> Succinate semialdehyde. 4-Aminobutanoate + 2-Oxoglutarate <=> Succinate semialdehyde + L-Glutamate (R01648, EC 2.6.1.19). Catalysed by 4-aminobutyrate aminotransferase / (S)-3-amino-2-methylpropionate transaminase / 5-aminovalerate transaminase: Btus_0369.
(3) Succinate semialdehyde => Succinate. Succinate semialdehyde + NAD+ + H2O <=> Succinate + NADH + H+ (R00713, EC 1.2.1.16). Catalysed by succinate-semialdehyde dehydrogenase / glutarate-semialdehyde dehydrogenase: Btus_0370. Alternatively: Succinate semialdehyde + NADP+ + H2O <=> Succinate + NADPH + H+ (R00714, EC 1.2.1.16, 1.2.1.79). Catalysed by succinate-semialdehyde dehydrogenase / glutarate-semialdehyde dehydrogenase: Btus_0370.

[Further reactions]
Acetyl-CoA <=> Acetoacetyl-CoA. 2 Acetyl-CoA <=> CoA + Acetoacetyl-CoA (R00238, EC 2.3.1.9). Catalysed by acetyl-CoA C-acetyltransferase: Btus_3242, Btus_3277.
(S)-3-Hydroxy-3-methylglutaryl-CoA => Acetoacetate + Acetyl-CoA. (S)-3-Hydroxy-3-methylglutaryl-CoA <=> Acetyl-CoA + Acetoacetate (R01360, EC 4.1.3.4). Catalysed by hydroxymethylglutaryl-CoA lyase: Btus_1869, Btus_2163, Btus_1269.
Acetoacetate => Acetoacetyl-CoA. ATP + Acetoacetate + CoA <=> AMP + Diphosphate + Acetoacetyl-CoA (R01357, EC 6.2.1.16). Catalysed by acetoacetyl-CoA synthetase: Btus_1122, Btus_1007.
Propan-2-ol <=> Acetone. Propan-2-ol + NAD+ <=> Acetone + NADH + H+ (R10703, EC 1.1.1.-). Catalysed by alcohol dehydrogenase: Btus_0849, Btus_2062.
Succinate <=> Fumarate. Quinone + Succinate <=> Hydroquinone + Fumarate (R02164, EC 1.3.5.1). Catalysed by succinate dehydrogenase flavoprotein subunit: Btus_0636; succinate dehydrogenase iron-sulfur subunit: Btus_0637; succinate dehydrogenase cytochrome b subunit: Btus_0635.
(R)-Malate <=> Pyruvate. (R)-Malate + NAD+ <=> Pyruvate + CO2 + NADH + H+ (R00215, EC 1.1.1.83). Catalysed by tartrate dehydrogenase/decarboxylase / D-malate dehydrogenase: Btus_3059.
Pyruvate => (S)-2-Acetolactate. (S)-2-Acetolactate + CO2 <=> 2 Pyruvate (R00226, EC 2.2.1.6). Catalysed by acetolactate synthase I/II/III large subunit: Btus_0283, Btus_0945; acetolactate synthase I/III small subunit: Btus_0946.
Pyruvate => Acetyl-CoA. 2 Reduced ferredoxin + Acetyl-CoA + CO2 + 2 H+ <=> 2 Oxidized ferredoxin + Pyruvate + CoA (R01196, EC 1.2.7.11). Catalysed by 2-oxoglutarate/2-oxoacid ferredoxin oxidoreductase subunit alpha: Btus_0492; 2-oxoglutarate/2-oxoacid ferredoxin oxidoreductase subunit beta: Btus_0491.
Butanal => Butanoyl-CoA. Butanal + CoA + NAD+ <=> Butanoyl-CoA + NADH + H+ (R01172, EC 1.2.1.10). Catalysed by acetaldehyde dehydrogenase: Btus_0968.
Butanoyl-CoA => Crotonoyl-CoA. Butanoyl-CoA + FAD <=> FADH2 + Crotonoyl-CoA (R01175, EC 1.3.8.1). Catalysed by butyryl-CoA dehydrogenase: Btus_3274.
(S)-3-Hydroxybutanoyl-CoA <=> Acetoacetyl-CoA. (S)-3-Hydroxybutanoyl-CoA + NAD+ <=> Acetoacetyl-CoA + NADH + H+ (R01975, EC 1.1.1.35). Catalysed by 3-hydroxyacyl-CoA dehydrogenase: Btus_1056.
(S)-3-Hydroxybutanoyl-CoA <=> Acetoacetyl-CoA. (S)-3-Hydroxybutanoyl-CoA + NADP+ <=> Acetoacetyl-CoA + NADPH + H+ (R01976, EC 1.1.1.157). Catalysed by 3-hydroxybutyryl-CoA dehydrogenase: Btus_1244, Btus_2561, Btus_3276.
(R)-3-Hydroxybutanoyl-CoA <=> Acetoacetyl-CoA. (R)-3-Hydroxybutanoyl-CoA + NADP+ <=> Acetoacetyl-CoA + NADPH + H+ (R01977, EC 1.1.1.36). Catalysed by acetoacetyl-CoA reductase: Btus_1590.
(R)-3-Hydroxybutanoyl-CoA <=> Poly-beta-hydroxybutyrate. n (R)-3-Hydroxybutanoyl-CoA <=> Poly-beta-hydroxybutyrate + n CoA (R04254, EC 2.3.1.304). Catalysed by poly[(R)-3-hydroxyalkanoate] polymerase subunit PhaC: Btus_1591.
Maleic acid <=> Fumarate (R01087, EC 5.2.1.1). Catalysed by maleate isomerase: Btus_2321.
Propane => Propan-2-ol. Propane + NADH + H+ + Oxygen <=> Propan-2-ol + NAD+ + H2O (R10702, EC 1.14.13.227). Catalysed by propane 2-monooxygenase large subunit: Btus_1550; propane 2-monooxygenase small subunit: Btus_1552, Btus_2036; propane monooxygenase reductase component: Btus_1551; propane monooxygenase coupling protein: Btus_1553, Btus_2037.

Name of this pathway: Butanoate metabolism - Kyrpidia tusciae
KEGG pathway bts00650
Class: Metabolism > Carbohydrate metabolism
